Organism: Ananas comosus
Source: MapMan bin assignment (PLAZA 5.0)

Genes assigned to this bin (1):
- Aco012026

MapMan bin: Phytohormone action > jasmonic acid > biosynthesis > acyl-CoA thioesterase (ACH)
Identifier: 11.7.1.9
Parent bin: Phytohormone action > jasmonic acid > biosynthesis
